Organism: Erigeron canadensis
Source: MapMan bin assignment (PLAZA 5.0)

Heterodimer (8):
ECA054G0004, ECA074G0012, ECA077G0002, ECA232G3191, ECA234G0910, ECA236G4871, ECA238G1660, ECA238G4712

Assembly (16):
ECA232G5021, ECA233G0264, ECA233G4357, ECA234G3680, ECA234G4156, ECA238G0215, ECA238G1078, ECA238G2083, ECA238G2300, ECA238G3848, ECA240G1743, ECA240G2592, ECA246G5170, ECA248G0213, ECA248G2484, ECA248G3228

Regulation (6):
ECA238G4726, ECA234G3379, ECA246G3621, ECA246G4417, ECA232G4132, ECA248G1096

MapMan bin: Photosynthesis > calvin cycle > ribulose-1,5-bisphosphat carboxylase/oxygenase (RuBisCo) activity
Identifier: 1.2.1
Parent bin: Photosynthesis > calvin cycle
Child terms with annotated genes: Photosynthesis > calvin cycle > ribulose-1,5-bisphosphat carboxylase/oxygenase (RuBisCo) activity > RuBisCo heterodimer (8); Photosynthesis > calvin cycle > ribulose-1,5-bisphosphat carboxylase/oxygenase (RuBisCo) activity > RuBisCo assembly (16); Photosynthesis > calvin cycle > ribulose-1,5-bisphosphat carboxylase/oxygenase (RuBisCo) activity > RuBisCo regulation (6)
